Phosphatidylglycerol biosynthesis in Halomonas binhaiensis

Class: Phospholipid metabolism. Proteins placed by automatic annotation (unreviewed entries).

Sub-pathway: phosphatidylglycerol from CDP-diacylglycerol
Step 2 of 2: phosphatidylglycerophosphatase (EC 3.1.3.27). Genes: E4T21_04270 (A0A5C1NF15), E4T21_14675 (A0A5C1NHD2)
  a 1,2-diacyl-sn-glycero-3-phospho-(1'-sn-glycero-3'-phosphate) + H2O = a 1,2-diacyl-sn-glycero-3-phospho-(1'-sn-glycerol) + phosphate [RHEA:33751]
